Xylene degradation - Aliarcobacter faecis
KEGG pathway afc00622
Organism: Aliarcobacter faecis (Prokaryotes > Bacteria > Campylobacterota > Aliarcobacter)
Projected from a reference pathway through KEGG orthologs, so not all of it need apply to this organism.
Class: Metabolism > Xenobiotics biodegradation and metabolism

[Catechol meta-cleavage, catechol => acetyl-CoA / 4-methylcatechol => propanoyl-CoA (module M00569, complete in this genome)]
(1) Catechol => 2-Hydroxymuconate semialdehyde. Catechol + Oxygen <=> 2-Hydroxymuconate semialdehyde (R00816, EC 1.13.11.2). Catalysed by catechol 2,3-dioxygenase: dmpB (AFAEC_1849).
(2) 2-Hydroxymuconate semialdehyde => 2-Hydroxymuconate. 2-Hydroxymuconate semialdehyde + NAD+ + H2O <=> 2-Hydroxymuconate + NADH + H+ (R02762, EC 1.2.1.85). Catalysed by aminomuconate-semialdehyde/2-hydroxymuconate-6-semialdehyde dehydrogenase: dmpC (AFAEC_1847).
(3) 2-Hydroxymuconate <=> gamma-Oxalocrotonate (R03966, EC 5.3.2.6). Catalysed by 4-oxalocrotonate tautomerase: AFAEC_1448, dmpI (AFAEC_1842).
(4) gamma-Oxalocrotonate => 2-Hydroxy-2,4-pentadienoate. gamma-Oxalocrotonate <=> 2-Hydroxy-2,4-pentadienoate + CO2 (R02602, EC 4.1.1.77). Catalysed by 2-oxo-3-hexenedioate decarboxylase: dmpH (AFAEC_1843).
  Alternative to steps 2-4: 2-Hydroxymuconate semialdehyde => 2-Hydroxy-2,4-pentadienoate. 2-Hydroxy-2,4-pentadienoate + Formate <=> 2-Hydroxymuconate semialdehyde + H2O (R02604, EC 3.7.1.9). Catalysed by 2-hydroxymuconate-semialdehyde hydrolase: bphD (AFAEC_1841).
(5) 2-Hydroxy-2,4-pentadienoate => 4-Hydroxy-2-oxopentanoate. 2-Hydroxy-2,4-pentadienoate + H2O <=> 4-Hydroxy-2-oxopentanoate (R02601, EC 4.2.1.80). Catalysed by 2-oxopent-4-enoate/cis-2-oxohex-4-enoate hydratase: dmpE (AFAEC_1846).
(6) 4-Hydroxy-2-oxopentanoate => Pyruvate + Acetaldehyde. Acetaldehyde + Pyruvate <=> 4-Hydroxy-2-oxopentanoate (R00750, EC 4.1.3.39). Catalysed by 4-hydroxy 2-oxovalerate aldolase: AFAEC_0814; 4-hydroxy-2-oxovalerate/4-hydroxy-2-oxohexanoate aldolase: dmpG (AFAEC_1844).
(7) Acetaldehyde <=> Acetyl-CoA. Acetaldehyde + CoA + NAD+ <=> Acetyl-CoA + NADH + H+ (R00228, EC 1.2.1.10). Catalysed by acetaldehyde/propanal dehydrogenase: dmpF (AFAEC_1845).
(8) New starting compound: 4-Methylcatechol => 2-Hydroxy-5-methyl-cis,cis-muconic semialdehyde. 4-Methylcatechol + Oxygen <=> 2-Hydroxy-5-methyl-cis,cis-muconic semialdehyde (R05295, EC 1.13.11.2). Catalysed by catechol 2,3-dioxygenase: dmpB.
(9) 2-Hydroxy-5-methyl-cis,cis-muconic semialdehyde => 2-Hydroxy-5-methyl-cis,cis-muconate. 2-Hydroxy-5-methyl-cis,cis-muconic semialdehyde + NAD+ + H2O <=> 2-Hydroxy-5-methyl-cis,cis-muconate + NADH + H+ (R05353, EC 1.2.1.85). Catalysed by aminomuconate-semialdehyde/2-hydroxymuconate-6-semialdehyde dehydrogenase: dmpC.
(10) 2-Hydroxy-5-methyl-cis,cis-muconate <=> 2-Oxo-5-methyl-cis-muconate (R05389, EC 5.3.2.6). Catalysed by 4-oxalocrotonate tautomerase: AFAEC_1448, dmpI.
(11) 2-Oxo-5-methyl-cis-muconate => 2-Hydroxy-cis-hex-2,4-dienoate. 2-Oxo-5-methyl-cis-muconate <=> 2-Hydroxy-cis-hex-2,4-dienoate + CO2 (R05374, EC 4.1.1.77). Catalysed by 2-oxo-3-hexenedioate decarboxylase: dmpH.
  Alternative to steps 9-11: 2-Hydroxy-5-methyl-cis,cis-muconic semialdehyde => 2-Hydroxy-cis-hex-2,4-dienoate. 2-Hydroxy-5-methyl-cis,cis-muconic semialdehyde + H2O <=> Formate + 2-Hydroxy-cis-hex-2,4-dienoate (R05865, EC 3.7.1.9). Catalysed by 2-hydroxymuconate-semialdehyde hydrolase: bphD.
(12) 2-Hydroxy-cis-hex-2,4-dienoate => 4-Hydroxy-2-oxohexanoic acid. 2-Hydroxy-cis-hex-2,4-dienoate + H2O <=> 4-Hydroxy-2-oxohexanoic acid (R05864, EC 4.2.1.132). Catalysed by 2-oxopent-4-enoate/cis-2-oxohex-4-enoate hydratase: dmpE.
(13) 4-Hydroxy-2-oxohexanoic acid => Pyruvate + Propanal. Propanal + Pyruvate <=> 4-Hydroxy-2-oxohexanoic acid (R05298, EC 4.1.3.43). Catalysed by 4-hydroxy-2-oxovalerate/4-hydroxy-2-oxohexanoate aldolase: dmpG.
(14) Propanal <=> Propanoyl-CoA. Propanal + NAD+ + CoA <=> Propanoyl-CoA + NADH + H+ (R09097, EC 1.2.1.87). Catalysed by acetaldehyde/propanal dehydrogenase: dmpF.

[Further reactions]
  2,3-Dihydroxytoluene => 2-Hydroxy-6-keto-2,4-heptadienoate. 2,3-Dihydroxytoluene + Oxygen <=> 2-Hydroxy-6-keto-2,4-heptadienoate (R04089, EC 1.13.11.2). Catalysed by catechol 2,3-dioxygenase: dmpB.

[Modules complete in this genome]
  Catechol meta-cleavage, catechol => acetyl-CoA / 4-methylcatechol => propanoyl-CoA (M00569)
